One subsystem of AGORA2 Virgibacillus senegalensis SK 1, a genome-scale metabolic model of Virgibacillus senegalensis SK 1, version 2.01: 145 reactions and 117 genes.

1. Demand for ATP, Cytosolic
   ATP + H2O => ADP + H+ + phosphate  (cytosol)

2. DNA replication
   => DNA replication  (cytosol)
   Genes: BN1067_RS15190 and (BN1067_RS02170 or BN1067_RS00720) and BN1067_RS04555 and (BN1067_RS04900 or BN1067_RS15285) and BN1067_RS11265 and BN1067_RS15400 and BN1067_RS00370 and BN1067_RS04580 and BN1067_RS04375 and BN1067_RS13345 and BN1067_RS04695 and BN1067_RS04550 and BN1067_RS14435 and BN1067_RS14440 and BN1067_RS04575 and BN1067_RS12340 and (BN1067_RS17855 or BN1067_RS11140) and BN1067_RS13630 and BN1067_RS12165 and unknown gene and BN1067_RS13340 and BN1067_RS02165 and unknown gene

3. Protein biosynthesis
   => Protein biosynthesis  (cytosol)
   Genes: (BN1067_RS18510 or BN1067_RS04115) and BN1067_RS04035 and BN1067_RS04145 and BN1067_RS11750 and BN1067_RS04230 and (BN1067_RS03010 or BN1067_RS06395) and BN1067_RS04090 and BN1067_RS04120 and BN1067_RS04160 and BN1067_RS02135 and BN1067_RS04165 and BN1067_RS12245 and BN1067_RS18985 and BN1067_RS04185 and BN1067_RS11740 and BN1067_RS11925 and BN1067_RS11930 and BN1067_RS10675 and BN1067_RS00330 and BN1067_RS10940 and BN1067_RS04175 and BN1067_RS04285 and BN1067_RS12325 and BN1067_RS11365 and BN1067_RS04205 and BN1067_RS04235 and BN1067_RS14970 and BN1067_RS14880 and BN1067_RS15355 and BN1067_RS00115 and BN1067_RS04085 and BN1067_RS10960 and BN1067_RS04590 and BN1067_RS15705 and BN1067_RS13840 and BN1067_RS04155 and BN1067_RS11360 and BN1067_RS15520 and BN1067_RS06490 and BN1067_RS04135 and unknown gene and BN1067_RS04100 and BN1067_RS12320 and BN1067_RS11590 and BN1067_RS15265 and BN1067_RS04130 and (BN1067_RS11285 or BN1067_RS11295) and BN1067_RS04150 and BN1067_RS04140 and (BN1067_RS02130 or BN1067_RS07005) and BN1067_RS04125 and BN1067_RS12515 and BN1067_RS12170 and BN1067_RS04055 and BN1067_RS04295 and BN1067_RS04050 and BN1067_RS04200 and BN1067_RS04700 and BN1067_RS04180 and BN1067_RS04000 and BN1067_RS00065 and BN1067_RS04110 and BN1067_RS15240 and BN1067_RS04045 and BN1067_RS15395 and BN1067_RS02125 and BN1067_RS04690 and (BN1067_RS11275 or BN1067_RS17005 or BN1067_RS01285) and BN1067_RS04240 and BN1067_RS04105 and BN1067_RS11985 and BN1067_RS04495 and BN1067_RS04005 and BN1067_RS04095 and BN1067_RS04170 and BN1067_RS04735 and BN1067_RS11300

4. RNA transcription
   => RNA transcription  (cytosol)
   Genes: BN1067_RS12345 and BN1067_RS15295 and BN1067_RS04595 and BN1067_RS14915 and BN1067_RS04040 and BN1067_RS04220 and BN1067_RS04760 and BN1067_RS15245 and unknown genes and BN1067_RS13785 and BN1067_RS04215 and BN1067_RS04755

Boundary reactions, cytosol, leaves the system: 4-Hydroxy-benzyl alcohol; 5-deoxyribose; Hydroquinone.

Boundary reactions, cytosol, both ways: 4,5-dihydroxy-2,3-pentanedione; Produced biomass; Peptidoglycan polymer (n-1 subunits).

Boundary reactions, extracellular space, both ways: 1,2-Diacyl-sn-glycerol (dioctadecanoyl, n-C18:0); meso-2,6-Diaminoheptanedioate; 2-Dehydro-3-deoxy-D-gluconate; (3,4-dihydroxyphenyl)acetate; 3-Hydroxyphenylacetate; L-cysteate(1-); Acetate; N-acetyl-D-glucosamine; Adenosine; Adenosylcobalamin; D-alanine; L-alanine; L-alanyl-L-aspartate; L-alanyl-L-glutamine; L-alanyl-L-glutamate; L-alanylglycine; L-alanyl-L-histidine; L-alanyl-L-leucine; L-alanyl-L-threonine; L-arabinose; Arbutin; L-arginine; Arsenobetaine; L-asparagine; arsenite; arsenate; (R)-3-hydroxybutyrate; Biotin; butanesulfonate; benzoate; Benzamide; calcium(2+); Cob(I)alamin; Cob(II)alamin; Cadmium; cellobiose; L-cysteinylglycine; Choline; Chloride; Carbon dioxide; Co2+; crotonobetaine; Cu2+; Cytidine; 2-deoxyadenosine; Deoxycytidine; Dextrin; Deoxyguanosine; Deoxyinosine; 2-deoxy-D-ribose; Deoxyuridine; Ethanolamine; ethanesulfonate; Fe2+; Fe3+; Folate; D-Fructose; Fumarate; galactitol; D-Glucosamine; gamma-butyrobetaine; D-glucose; L-glutamine; L-glutamate; Glycyl-L-asparagine; Glycyl-L-aspartate; glycine betaine; Glycerol; Glycerol 3-phosphate; Gly-Cys; Glycyl-L-glutamine; Glycyl-L-glutamate; Glycylleucine; Glycyl-L-methionine; Glycylphenylalanine; Glycylproline; Glycyl-L-tyrosine; proton; Water; hexanesulfonate; Hg2+; Hypoxanthine; L-isoleucine; Inosine; Isethionic acid; potassium; Lactose; L-leucine; L-lysine; Maltose; Maltohexaose; maltotriose; D-Mannose; D-Methionine; L-methionine; L-methionyl-L-alanine; L-methionine-R-sulfoxide; L-Methionine Sulfoxide; magnesium; Mn2+; D-Mannitol; 3-(n-Morpholino)Propanesulfonic Acid; methanesulfonate; Sodium; Ammonium; Nitrate; O2; Ornithine; Lead; Protoheme; hydrogenphosphate; (R)-Pantothenate; Phenylpropanoate; L-proline; Putrescine; D-ribose; Riboflavin; Salicin; D-glucitol; L-serine; sulfate; Spermidine; Succinate; Sucrose; sulfoacetate; Taurine; Thiamin; Thymidine; Trehalose; uracil; Uridine; L-valine; Xanthine; aldehydo-D-xylose; Zinc.

Subsystem: Exchange/demand reaction